Organism: Zygosaccharomyces mellis. Proteins placed by automatic annotation (unreviewed entries).

Sub-pathway: dehydro-D-arabinono-1,4-lactone from D-arabinose
Step 2 of 2: D-arabinono-1,4-lactone oxidase (EC 1.1.3.37). Genes: ALO1 (ZYGM_000922, A0A4C2E8P4)
  D-arabinono-1,4-lactone + O2 = dehydro-D-arabinono-1,4-lactone + H2O2 + H(+) [RHEA:23756]

Pathway: D-erythroascorbate biosynthesis (cofactor biosynthesis) in Zygosaccharomyces mellis.
